Glyoxylate and dicarboxylate metabolism in Lacunisphaera limnophila IG16b
Subsystem of EMBL GEMs Lacunisphaera limnophila IG16b, a genome-scale metabolic model of Lacunisphaera limnophila IG16b. It holds 3 reactions and 3 genes.
The model file names no subsystems; reactions are grouped by the subsystem or pathway that their identifiers have in BiGG, VMH, KEGG or MetaCyc, so a group may be only a fragment of its pathway.

1. Glycolate oxidase (GLYCTO1), EC 1.1.3.15
   Glycolate + O2 -> Glyoxylate + Hydrogen peroxide  (cytosol)
   Genes: WP_083270431.1

2. Glyoxylate oxidase (GLXO1)
   Glyoxylate + H2O + Nicotinamide adenine dinucleotide -> 2 H+ + Nicotinamide adenine dinucleotide - reduced + Oxalate  (cytosol)
   Genes: WP_069963024.1 or WP_083270103.1

3. Serine-glyoxilate aminotransferase (SPT_syn), EC 2.6.1.45
   Glyoxylate + L-Serine <-> Glycine + Hydroxypyruvate  (cytosol)